Hypericibacter-adhaerens (paromita98/RECONSTRUCTION-OF-GENOME-SCALE-METABOLIC-MODEL): anandamide biosynthesis II
Organism: Hypericibacter adhaerens
34 reactions.

- Acyl-CoA + 2-Acyl-sn-glycerol 3-phosphate → H+ + CoA + 1,2-diacyl-sn-glycerol 3-phosphate in the cytosol. Acyl-CoA:2-acyl-sn-glycerol-3-phosphate O-acyltransferase (EC 2.3.1.51), no gene assigned.
- Glycerol-3-phosphate + Acyl-CoA → CoA + 2-Acyl-sn-glycerol 3-phosphate in the cytosol. Acyl-CoA:sn-glycerol-3-phosphate 2-O-acyltransferase (EC 2.3.1.15), no gene assigned.
- H+ + Dodecanoyl-ACP + 1-dodecanoyl-sn-glycerol 3-phosphate → ACP + 1,2-didodecanoyl-sn-glycerol 3-phosphate in the cytosol. 1-tetradecanoyl-sn-glycerol 3-phosphate O-acyltransferase (n-C12:0) (EC 2.3.1.51), no gene assigned.
- H+ + Myristoyl-ACP + 1-tetradecanoyl-sn-glycerol 3-phosphate ⇌ ACP + 1,2-ditetradecanoyl-sn-glycerol 3-phosphate in the cytosol. 1-tetradecanoyl-sn-glycerol 3-phosphate O-acyltransferase (n-C14:0) (EC 2.3.1.51), no gene assigned.
- Glycerol-3-phosphate + Myristoyl-ACP ⇌ ACP + 1-tetradecanoyl-sn-glycerol 3-phosphate in the cytosol. glycerol-3-phosphate acyltransferase (C14:0) (EC 2.3.1.15), no gene assigned.
- H+ + Myristoyl-CoA + 1-tetradecanoyl-sn-glycerol 3-phosphate → CoA + 1,2-ditetradecanoyl-sn-glycerol 3-phosphate in the cytosol. myristoyl-1-acylglycerol-3-phosphate O-acyltransferase (EC 2.3.1.51), no gene assigned.
- Tetradecenoyl-ACP + 1-tetradec-7-enoyl-sn-glycerol 3-phosphate → ACP + 1,2-ditetradec-7-enoyl-sn-glycerol 3-phosphate in the cytosol. 1-tetradec-7-enoyl-sn-glycerol 3-phosphate O-acyltransferase (n-C14:1) (EC 2.3.1.51), no gene assigned.
- Palmitoyl-ACP + 1-hexadecanoyl-sn-glycerol 3-phosphate → ACP + 1,2-dihexadecanoyl-sn-glycerol 3-phosphate in the cytosol. 1-hexadecanoyl-sn-glycerol 3-phosphate O-acyltransferase (n-C16:0) (EC 2.3.1.51), no gene assigned.
- Hexadecenoyl-ACP + 1-hexadec-9-enoyl-sn-glycerol 3-phosphate → ACP + 1,2-dihexadec-9-enoyl-sn-glycerol 3-phosphate in the cytosol. 1-hexadec-7-enoyl-sn-glycerol 3-phosphate O-acyltransferase (n-C16:1) (EC 2.3.1.51), no gene assigned.
- H+ + Octadecanoyl-ACP + 1-octadecanoyl-sn-glycerol 3-phosphate → ACP + 1,2-dioctadecanoyl-sn-glycerol 3-phosphate in the cytosol. 1-octadecanoyl-sn-glycerol 3-phosphate O-acyltransferase (n-C18:0) (EC 2.3.1.51), no gene assigned.
- Octadecenoyl-ACP + 1-octadec-11-enoyl-sn-glycerol 3-phosphate → ACP + 1,2-dioctadec-11-enoyl-sn-glycerol 3-phosphate in the cytosol. 1-octadec-7-enoyl-sn-glycerol 3-phosphate O-acyltransferase (n-C18:1) (EC 2.3.1.51), no gene assigned.
- Glycerol-3-phosphate + Dodecanoyl-ACP → ACP + 1-dodecanoyl-sn-glycerol 3-phosphate in the cytosol. glycerol-3-phosphate acyltransferase (C12:0) (EC 2.3.1.15), no gene assigned.
- H+ + Glycerol-3-phosphate + Tetradecenoyl-ACP → ACP + 1-tetradec-7-enoyl-sn-glycerol 3-phosphate in the cytosol. glycerol-3-phosphate acyltransferase (C14:1) (EC 2.3.1.15), no gene assigned.
- H+ + Glycerol-3-phosphate + Palmitoyl-ACP → ACP + 1-hexadecanoyl-sn-glycerol 3-phosphate in the cytosol. glycerol-3-phosphate acyltransferase (C16:0) (EC 2.3.1.15), no gene assigned.
- CoA + 1-hexadecanoyl-sn-glycerol 3-phosphate → H+ + Glycerol-3-phosphate + Palmitoyl-CoA in the cytosol. glycerol-3-phosphate: acyl-coa acyltransferase (16:0) (EC 2.3.1.15), no gene assigned.
- H+ + Glycerol-3-phosphate + Hexadecenoyl-ACP → ACP + 1-hexadec-9-enoyl-sn-glycerol 3-phosphate in the cytosol. glycerol-3-phosphate acyltransferase (C16:1) (EC 2.3.1.15), no gene assigned.
- Glycerol-3-phosphate + Octadecanoyl-ACP → ACP + 1-octadecanoyl-sn-glycerol 3-phosphate in the cytosol. glycerol-3-phosphate acyltransferase (C18:0) (EC 2.3.1.15), no gene assigned.
- H+ + strcoa + 1-octadecanoyl-sn-glycerol 3-phosphate → CoA + 1,2-dioctadecanoyl-sn-glycerol 3-phosphate in the cytosol. stearoyl-1-acylglycerol-3-phosphate O-acyltransferase (EC 2.3.1.51), no gene assigned.
- H+ + Glycerol-3-phosphate + Octadecenoyl-ACP → ACP + 1-octadec-11-enoyl-sn-glycerol 3-phosphate in the cytosol. glycerol-3-phosphate acyltransferase (C18:1) (EC 2.3.1.15), no gene assigned.
- Glycerol-3-phosphate + Myristoyl-CoA → CoA + 1-tetradecanoyl-sn-glycerol 3-phosphate in the cytosol. myristoyl-glycerol-3-phosphate O-acyltransferase (EC 2.3.1.15), no gene assigned.
- Glycerol-3-phosphate + strcoa → CoA + 1-octadecanoyl-sn-glycerol 3-phosphate in the cytosol. acyl-CoA:sn-glycerol-3-phosphate 1-O-acyltransferase (EC 2.3.1.15), no gene assigned.
- Glycerol-3-phosphate + fa11coa → CoA + 1-isoheptadecanoyl-sn-glycerol 3-phosphate in the cytosol. isoheptadecanoyl-glycerol-3-phosphate O-acyltransferase (EC 2.3.1.15), no gene assigned.
- fa11coa + 1-isoheptadecanoyl-sn-glycerol 3-phosphate → H+ + CoA + 1,2-diisoheptadecanoyl-sn-glycerol 3-phosphate in the cytosol. isoheptadecanoyl-1-acylglycerol-3-phosphate O-acyltransferase (EC 2.3.1.51), no gene assigned.
- Glycerol-3-phosphate + fa12coa → CoA + 1-anteisoheptadecanoyl-sn-glycerol 3-phosphate in the cytosol. anteisoheptadecanoyl-glycerol-3-phosphate O-acyltransferase (EC 2.3.1.15), no gene assigned.
- fa12coa + 1-anteisoheptadecanoyl-sn-glycerol 3-phosphate → H+ + CoA + 1,2-dianteisoheptadecanoyl-sn-glycerol 3-phosphate in the cytosol. anteisoheptadecanoyl-1-acylglycerol-3-phosphate O-acyltransferase (EC 2.3.1.51), no gene assigned.
- Glycerol-3-phosphate + fa1coa → CoA + 1-isotetradecanoyl-sn-glycerol 3-phosphate in the cytosol. isotetradecanoyl-glycerol-3-phosphate O-acyltransferase (EC 2.3.1.15), no gene assigned.
- fa1coa + 1-isotetradecanoyl-sn-glycerol 3-phosphate → H+ + CoA + 1,2-diisotetradecanoyl-sn-glycerol 3-phosphate in the cytosol. isotetradecanoyl-1-acylglycerol-3-phosphate O-acyltransferase (EC 2.3.1.51), no gene assigned.
- Glycerol-3-phosphate + fa3coa → CoA + 1-isopentadecanoyl-sn-glycerol 3-phosphate in the cytosol. isopentadecanoyl-glycerol-3-phosphate O-acyltransferase (EC 2.3.1.15), no gene assigned.
- fa3coa + 1-isopentadecanoyl-sn-glycerol 3-phosphate → H+ + CoA + 1,2-diisopentadecanoyl-sn-glycerol 3-phosphate in the cytosol. isopentadecanoyl-1-acylglycerol-3-phosphate O-acyltransferase (EC 2.3.1.51), no gene assigned.
- Glycerol-3-phosphate + fa4coa → CoA + 1-anteisopentadecanoyl-sn-glycerol 3-phosphate in the cytosol. anteisopentadecanoyl-glycerol-3-phosphate O-acyltransferase (EC 2.3.1.15), no gene assigned.
- fa4coa + 1-anteisopentadecanoyl-sn-glycerol 3-phosphate → H+ + CoA + 1,2-dianteisopentadecanoyl-sn-glycerol 3-phosphate in the cytosol. anteisopentadecanoyl-1-acylglycerol-3-phosphate O-acyltransferase (EC 2.3.1.51), no gene assigned.
- Glycerol-3-phosphate + fa6coa → CoA + 1-isohexadecanoyl-sn-glycerol 3-phosphate in the cytosol. isohexadecanoyl-glycerol-3-phosphate O-acyltransferase (EC 2.3.1.15), no gene assigned.
- fa6coa + 1-isohexadecanoyl-sn-glycerol 3-phosphate → H+ + CoA + 1,2-diisohexadecanoyl-sn-glycerol 3-phosphate in the cytosol. isohexadecanoyl-1-acylglycerol-3-phosphate O-acyltransferase (EC 2.3.1.51), no gene assigned.
- Palmitoyl-CoA + 1-hexadecanoyl-sn-glycerol 3-phosphate → CoA + 1,2-dihexadecanoyl-sn-glycerol 3-phosphate in the cytosol. palmitoyl-1-acylglycerol-3-phosphate O-acyltransferase (EC 2.3.1.51), no gene assigned.